A KEGG organism pathway
Organism: Girardinichthys multiradiatus (darkedged splitfin) (Eukaryotes > Animals > Fishes > other Teleostei)
Derived from the reference map by orthology, which does not show that the pathway is active here.

Reaction sequence 1:
1) (6Z,9Z,12Z,15Z,18Z,21Z)-Tetracosahexaenoyl-CoA => (2E,6Z,9Z,12Z,15Z,18Z,21Z)-Tetracosaheptaenoyl-CoA. (6Z,9Z,12Z,15Z,18Z,21Z)-Tetracosahexaenoyl-CoA + Oxygen <=> (2E,6Z,9Z,12Z,15Z,18Z,21Z)-Tetracosaheptaenoyl-CoA + Hydrogen peroxide (R07934, EC 1.3.3.6). Catalysed by acyl-CoA oxidase: acox1 (124868392), acox3 (124881198).
2) (2E,6Z,9Z,12Z,15Z,18Z,21Z)-Tetracosaheptaenoyl-CoA => (3R,6Z,9Z,12Z,15Z,18Z,21Z)-3-Hydroxytetracosahexaenoyl-CoA. (3R,6Z,9Z,12Z,15Z,18Z,21Z)-3-Hydroxytetracosahexaenoyl-CoA <=> (2E,6Z,9Z,12Z,15Z,18Z,21Z)-Tetracosaheptaenoyl-CoA + H2O (R07935, EC 4.2.1.119). Catalysed by (3R)-3-hydroxyacyl-CoA dehydrogenase / 3a,7a,12a-trihydroxy-5b-cholest-24-enoyl-CoA hydratase / enoyl-CoA hydratase 2: hsd17b4 (124877861).
3) (3R,6Z,9Z,12Z,15Z,18Z,21Z)-3-Hydroxytetracosahexaenoyl-CoA => (6Z,9Z,12Z,15Z,18Z,21Z)-3-Oxotetracosahexaenoyl-CoA. (3R,6Z,9Z,12Z,15Z,18Z,21Z)-3-Hydroxytetracosahexaenoyl-CoA + NAD+ <=> (6Z,9Z,12Z,15Z,18Z,21Z)-3-Oxotetracosahexaenoyl-CoA + NADH + H+ (R07936, EC 1.1.1.-). Catalysed by (3R)-3-hydroxyacyl-CoA dehydrogenase / 3a,7a,12a-trihydroxy-5b-cholest-24-enoyl-CoA hydratase / enoyl-CoA hydratase 2: hsd17b4.
4) (6Z,9Z,12Z,15Z,18Z,21Z)-3-Oxotetracosahexaenoyl-CoA => (4Z,7Z,10Z,13Z,16Z,19Z)-Docosahexaenoyl-CoA. (4Z,7Z,10Z,13Z,16Z,19Z)-Docosahexaenoyl-CoA + Acetyl-CoA <=> CoA + (6Z,9Z,12Z,15Z,18Z,21Z)-3-Oxotetracosahexaenoyl-CoA (R07937, EC 2.3.1.16, 2.3.1.176). Catalysed by acetyl-CoA acyltransferase 1: acaa1 (124867977); sterol carrier protein 2: scp2a (124870197).
5) New starting compound: (6Z,9Z,12Z,15Z,18Z)-Tetracosapentaenoyl-CoA => (2E,6Z,9Z,12Z,15Z,18Z)-Tetracosahexaenoyl-CoA. (6Z,9Z,12Z,15Z,18Z)-Tetracosapentaenoyl-CoA + Oxygen <=> (2E,6Z,9Z,12Z,15Z,18Z)-Tetracosahexaenoyl-CoA + Hydrogen peroxide (R07950, EC 1.3.3.6). Catalysed by acyl-CoA oxidase: acox1, acox3.
6) (2E,6Z,9Z,12Z,15Z,18Z)-Tetracosahexaenoyl-CoA => (3R,6Z,9Z,12Z,15Z,18Z)-3-Hydroxytetracosapentaenoyl-CoA. (3R,6Z,9Z,12Z,15Z,18Z)-3-Hydroxytetracosapentaenoyl-CoA <=> (2E,6Z,9Z,12Z,15Z,18Z)-Tetracosahexaenoyl-CoA + H2O (R07951, EC 4.2.1.119). Catalysed by (3R)-3-hydroxyacyl-CoA dehydrogenase / 3a,7a,12a-trihydroxy-5b-cholest-24-enoyl-CoA hydratase / enoyl-CoA hydratase 2: hsd17b4.
7) (3R,6Z,9Z,12Z,15Z,18Z)-3-Hydroxytetracosapentaenoyl-CoA => (6Z,9Z,12Z,15Z,18Z)-3-Oxotetracosapentaenoyl-CoA. (3R,6Z,9Z,12Z,15Z,18Z)-3-Hydroxytetracosapentaenoyl-CoA + NAD+ <=> (6Z,9Z,12Z,15Z,18Z)-3-Oxotetracosapentaenoyl-CoA + NADH + H+ (R07952, EC 1.1.1.-). Catalysed by (3R)-3-hydroxyacyl-CoA dehydrogenase / 3a,7a,12a-trihydroxy-5b-cholest-24-enoyl-CoA hydratase / enoyl-CoA hydratase 2: hsd17b4.
8) (6Z,9Z,12Z,15Z,18Z)-3-Oxotetracosapentaenoyl-CoA => (4Z,7Z,10Z,13Z,16Z)-Docosapentaenoyl-CoA. (4Z,7Z,10Z,13Z,16Z)-Docosapentaenoyl-CoA + Acetyl-CoA <=> CoA + (6Z,9Z,12Z,15Z,18Z)-3-Oxotetracosapentaenoyl-CoA (R07953, EC 2.3.1.16, 2.3.1.176). Catalysed by acetyl-CoA acyltransferase 1: acaa1; sterol carrier protein 2: scp2a.

Further reactions:
* (4Z,7Z,10Z,13Z,16Z,19Z)-Docosahexaenoyl-CoA => (4Z,7Z,10Z,13Z,16Z,19Z)-Docosahexaenoic acid. (4Z,7Z,10Z,13Z,16Z,19Z)-Docosahexaenoyl-CoA + H2O <=> CoA + (4Z,7Z,10Z,13Z,16Z,19Z)-Docosahexaenoic acid (R08180, EC 3.1.2.2). Catalysed by acyl-coenzyme A thioesterase 1/2/4: 124856707, 124869367, 124869528, 124869552, 124870403, 124870404, 124870435, 124882787.
* Palmitoyl-CoA => Hexadecanoic acid. Palmitoyl-CoA + H2O <=> CoA + Hexadecanoic acid (R01274, EC 3.1.2.2). Catalysed by acyl-coenzyme A thioesterase 1/2/4: 124856707, 124869367, 124869528, 124869552, 124870403, 124870404, 124870435, 124882787; acyl-coenzyme A thioesterase 7: acot7 (124871268).
* Palmitoyl-CoA => 3-Oxostearoyl-CoA + CO2 + CoA. Malonyl-CoA + Palmitoyl-CoA <=> 3-Oxostearoyl-CoA + CoA + CO2 (R07758, EC 2.3.1.199). Catalysed by elongation of very long chain fatty acids protein 6: 124858706, elovl6 (124860921), 124875783.
* 3-Oxostearoyl-CoA + NADPH + H+ => NADP+ + 3-Hydroxyoctadecanoyl-CoA. 3-Oxostearoyl-CoA + NADPH + H+ <=> 3-Hydroxyoctadecanoyl-CoA + NADP+ (R07759, EC 1.1.1.330). Catalysed by 17beta-estradiol 17-dehydrogenase / very-long-chain 3-oxoacyl-CoA reductase: hsd17b12a (124860273), hsd17b12b (124866985), hsd20b2 (124876678).
* 3-Hydroxyoctadecanoyl-CoA => (2E)-Octadecenoyl-CoA. 3-Hydroxyoctadecanoyl-CoA <=> (2E)-Octadecenoyl-CoA + H2O (R07760, EC 4.2.1.134). Catalysed by very-long-chain (3R)-3-hydroxyacyl-CoA dehydratase: hacd1 (124858487), 124866441, hacd2 (124871486), hacd4 (124880450), hacd3 (124883187).
* NADPH + H+ + (2E)-Octadecenoyl-CoA => Stearoyl-CoA. (2E)-Octadecenoyl-CoA + NADPH + H+ <=> Stearoyl-CoA + NADP+ (R07761, EC 1.3.1.93). Catalysed by very-long-chain enoyl-CoA reductase: tecrl2a (124857930), 124862898, 124864986, tecrb (124868154).
* Stearoyl-CoA => Oleoyl-CoA. Stearoyl-CoA + 2 Ferrocytochrome b5 + Oxygen + 2 H+ <=> Oleoyl-CoA + 2 Ferricytochrome b5 + 2 H2O (R02222, EC 1.14.19.1). Catalysed by stearoyl-CoA desaturase (Delta-9 desaturase): scdb (124859359), scd (124875489).
* Oleoyl-CoA => (9Z)-Octadecenoic acid. Oleoyl-CoA + H2O <=> CoA + (9Z)-Octadecenoic acid (R08176, EC 3.1.2.2). Catalysed by acyl-coenzyme A thioesterase 1/2/4: 124856707, 124869367, 124869528, 124869552, 124870403, 124870404, 124870435, 124882787; acyl-coenzyme A thioesterase 7: acot7.
* Linoleoyl-CoA => gamma-Linolenoyl-CoA. Linoleoyl-CoA + 2 Ferrocytochrome b5 + Oxygen + 2 H+ <=> gamma-Linolenoyl-CoA + 2 Ferricytochrome b5 + 2 H2O (R03814, EC 1.14.19.3). Catalysed by acyl-CoA 6-desaturase (Delta-6 desaturase): 124878229, fads2 (124878243), 124878251.
* gamma-Linolenoyl-CoA => (6Z,9Z,12Z)-Octadecatrienoic acid. gamma-Linolenoyl-CoA + H2O <=> CoA + (6Z,9Z,12Z)-Octadecatrienoic acid (R08181, EC 3.1.2.2). Catalysed by acyl-coenzyme A thioesterase 1/2/4: 124856707, 124869367, 124869528, 124869552, 124870403, 124870404, 124870435, 124882787; acyl-coenzyme A thioesterase 7: acot7.
* Linoleoyl-CoA => Linoleate. Linoleoyl-CoA + H2O <=> CoA + Linoleate (R08177, EC 3.1.2.2). Catalysed by acyl-coenzyme A thioesterase 1/2/4: 124856707, 124869367, 124869528, 124869552, 124870403, 124870404, 124870435, 124882787; acyl-coenzyme A thioesterase 7: acot7.
* (9Z,12Z,15Z)-Octadecatrienoyl-CoA => (6Z,9Z,12Z,15Z)-Octadecatetraenoyl-CoA. (9Z,12Z,15Z)-Octadecatrienoyl-CoA + 2 Ferrocytochrome b5 + Oxygen + 2 H+ <=> (6Z,9Z,12Z,15Z)-Octadecatetraenoyl-CoA + 2 Ferricytochrome b5 + 2 H2O (R07933, EC 1.14.19.3). Catalysed by acyl-CoA 6-desaturase (Delta-6 desaturase): 124878229, fads2, 124878251.
* (9Z,12Z,15Z)-Octadecatrienoyl-CoA => (9Z,12Z,15Z)-Octadecatrienoic acid. (9Z,12Z,15Z)-Octadecatrienoyl-CoA + H2O <=> CoA + (9Z,12Z,15Z)-Octadecatrienoic acid (R08178, EC 3.1.2.2). Catalysed by acyl-coenzyme A thioesterase 1/2/4: 124856707, 124869367, 124869528, 124869552, 124870403, 124870404, 124870435, 124882787; acyl-coenzyme A thioesterase 7: acot7.
* Oleoyl-CoA => (6Z,9Z)-Octadecadienoyl-CoA. Oleoyl-CoA + 2 Ferrocytochrome b5 + Oxygen + 2 H+ <=> (6Z,9Z)-Octadecadienoyl-CoA + 2 Ferricytochrome b5 + 2 H2O (R12167, EC 1.14.19.3). Catalysed by acyl-CoA 6-desaturase (Delta-6 desaturase): 124878229, fads2, 124878251.
* Stearoyl-CoA => Octadecanoic acid. Stearoyl-CoA + H2O <=> CoA + Octadecanoic acid (R08174, EC 3.1.2.2). Catalysed by acyl-coenzyme A thioesterase 1/2/4: 124856707, 124869367, 124869528, 124869552, 124870403, 124870404, 124870435, 124882787; acyl-coenzyme A thioesterase 7: acot7.
* Eicosanoyl-CoA => Icosanoic acid. Eicosanoyl-CoA + H2O <=> CoA + Icosanoic acid (R08175, EC 3.1.2.2). Catalysed by acyl-coenzyme A thioesterase 1/2/4: 124856707, 124869367, 124869528, 124869552, 124870403, 124870404, 124870435, 124882787.
* (9Z,12Z,15Z,18Z,21Z)-Tetracosapentaenoyl-CoA => (6Z,9Z,12Z,15Z,18Z,21Z)-Tetracosahexaenoyl-CoA. (9Z,12Z,15Z,18Z,21Z)-Tetracosapentaenoyl-CoA + 2 Ferrocytochrome b5 + Oxygen + 2 H+ <=> (6Z,9Z,12Z,15Z,18Z,21Z)-Tetracosahexaenoyl-CoA + 2 Ferricytochrome b5 + 2 H2O (R11110, EC 1.14.19.3). Catalysed by acyl-CoA 6-desaturase (Delta-6 desaturase): 124878229, fads2, 124878251.
* (9Z,12Z,15Z,18Z)-Tetracosatetraenoyl-CoA => (6Z,9Z,12Z,15Z,18Z)-Tetracosapentaenoyl-CoA. (9Z,12Z,15Z,18Z)-Tetracosatetraenoyl-CoA + 2 Ferrocytochrome b5 + Oxygen + 2 H+ <=> (6Z,9Z,12Z,15Z,18Z)-Tetracosapentaenoyl-CoA + 2 Ferricytochrome b5 + 2 H2O (R11111, EC 1.14.19.3). Catalysed by acyl-CoA 6-desaturase (Delta-6 desaturase): 124878229, fads2, 124878251.
* Icosenoyl-CoA => (8Z,11Z)-Icosadienoyl-CoA. Icosenoyl-CoA + 2 Ferrocytochrome b5 + Oxygen + 2 H+ <=> (8Z,11Z)-Icosadienoyl-CoA + 2 Ferricytochrome b5 + 2 H2O (R12168, EC 1.14.19.3). Catalysed by acyl-CoA 6-desaturase (Delta-6 desaturase): 124878229, fads2, 124878251.
* (11Z,14Z,17Z)-Icosatrienoyl-CoA => (8Z,11Z,14Z,17Z)-Icosatetraenoyl-CoA. (11Z,14Z,17Z)-Icosatrienoyl-CoA + 2 Ferrocytochrome b5 + Oxygen + 2 H+ <=> (8Z,11Z,14Z,17Z)-Icosatetraenoyl-CoA + 2 Ferricytochrome b5 + 2 H2O (R12170, EC 1.14.19.3). Catalysed by acyl-CoA 6-desaturase (Delta-6 desaturase): 124878229, fads2, 124878251.
* (5Z,8Z,11Z,14Z,17Z)-Icosapentaenoyl-CoA => (5Z,8Z,11Z,14Z,17Z)-Icosapentaenoic acid. (5Z,8Z,11Z,14Z,17Z)-Icosapentaenoyl-CoA + H2O <=> CoA + (5Z,8Z,11Z,14Z,17Z)-Icosapentaenoic acid (R08179, EC 3.1.2.2). Catalysed by acyl-coenzyme A thioesterase 1/2/4: 124856707, 124869367, 124869528, 124869552, 124870403, 124870404, 124870435, 124882787.
* (11Z,14Z)-Icosadienoyl-CoA => 8,11,14-Eicosatrienoyl-CoA. (11Z,14Z)-Icosadienoyl-CoA + 2 Ferrocytochrome b5 + Oxygen + 2 H+ <=> 8,11,14-Eicosatrienoyl-CoA + 2 Ferricytochrome b5 + 2 H2O (R12171, EC 1.14.19.3). Catalysed by acyl-CoA 6-desaturase (Delta-6 desaturase): 124878229, fads2, 124878251.
* 8,11,14-Eicosatrienoyl-CoA => Dihomo-gamma-linolenate. 8,11,14-Eicosatrienoyl-CoA + H2O <=> CoA + Dihomo-gamma-linolenate (R08182, EC 3.1.2.2). Catalysed by acyl-coenzyme A thioesterase 1/2/4: 124856707, 124869367, 124869528, 124869552, 124870403, 124870404, 124870435, 124882787.
* Arachidonyl-CoA => Arachidonate. Arachidonyl-CoA + H2O <=> CoA + Arachidonate (R08183, EC 3.1.2.2). Catalysed by acyl-coenzyme A thioesterase 1/2/4: 124856707, 124869367, 124869528, 124869552, 124870403, 124870404, 124870435, 124882787.
* Palmitoyl-CoA => Sapienoyl-CoA. Palmitoyl-CoA + 2 Ferrocytochrome b5 + Oxygen + 2 H+ <=> Sapienoyl-CoA + 2 Ferricytochrome b5 + 2 H2O (R12172, EC 1.14.19.3). Catalysed by acyl-CoA 6-desaturase (Delta-6 desaturase): 124878229, fads2, 124878251.
* Palmitoyl-CoA => Palmitoleoyl-CoA. Palmitoyl-CoA + 2 Ferrocytochrome b5 + Oxygen + 2 H+ <=> Palmitoleoyl-CoA + 2 Ferricytochrome b5 + 2 H2O (R12173, EC 1.14.19.1). Catalysed by stearoyl-CoA desaturase (Delta-9 desaturase): scdb, scd.

Other genes on the map:
* 124856113: bile acid-CoA:amino acid N-acyltransferase-like [K00659; EC 2.3.1.65, 3.1.2.27, 3.1.2.2]
* elovl5 (124858684): elongation of very long chain fatty acids protein 5 [K10244; EC 2.3.1.199]
* elovl1a (124869510): elongation of very long chain fatty acids protein 1a [K10247; EC 2.3.1.199]
* elovl1b (124873437): elongation of very long chain fatty acids protein 1b [K10247; EC 2.3.1.199]
* elovl4a (124866115): elongation of very long chain fatty acids protein 4a [K10249; EC 2.3.1.199]
* elovl8a (124869435): ELOVL fatty acid elongase 8a isoform X1 [K10249; EC 2.3.1.199]
* elovl8b (124874031): ELOVL fatty acid elongase 8b [K10249; EC 2.3.1.199]
* 124882353: elongation of very long chain fatty acids protein 4-like [K10249; EC 2.3.1.199]
* elovl7a (124878476): elongation of very long chain fatty acids protein 7a [K10250; EC 2.3.1.199]

This pathway is Biosynthesis of unsaturated fatty acids - Girardinichthys multiradiatus (darkedged splitfin).
KEGG pathway gmu01040
Class: Metabolism > Lipid metabolism

Modules complete in this genome:
* Fatty acid elongation in endoplasmic reticulum (M00415)
* beta-Oxidation, peroxisome, VLCFA (M00861)
